Ethanolamine degradation in Leptospira kanakyensis

Class: Amine and polyamine degradation. Proteins placed by automatic annotation (unreviewed entries).

Member: ethanolamine ammonia-lyase (EC 4.3.1.7). Genes: eutB (EHQ18_15595, A0A6N4QAJ0), eutC (EHQ18_15590, A0A6N4QBA1)
  ethanolamine = acetaldehyde + NH4(+) [RHEA:15313]
